Organism: Eutrema salsugineum
Source: PlantRegMap (part 2 of 2)
Method: promoter motif matches that lie in conserved elements or pass the FunTFBS conservation filter

Targets with a motif in a conserved element, continued:
Thhalv10008791m.g, Thhalv10008846m.g, Thhalv10008868m.g, Thhalv10008878m.g, Thhalv10008904m.g, Thhalv10008907m.g, Thhalv10008926m.g, Thhalv10008938m.g, Thhalv10008942m.g, Thhalv10008970m.g, Thhalv10008988m.g, Thhalv10008991m.g, Thhalv10009015m.g, Thhalv10009017m.g, Thhalv10009027m.g, Thhalv10009033m.g, Thhalv10009041m.g, Thhalv10009046m.g, Thhalv10009062m.g, Thhalv10009096m.g, Thhalv10009100m.g, Thhalv10009117m.g, Thhalv10009118m.g, Thhalv10009143m.g, Thhalv10009145m.g,
Thhalv10009170m.g, Thhalv10009177m.g, Thhalv10009178m.g, Thhalv10009195m.g, Thhalv10009237m.g, Thhalv10009266m.g, Thhalv10009285m.g, Thhalv10009290m.g, Thhalv10009295m.g, Thhalv10009296m.g, Thhalv10009321m.g, Thhalv10009327m.g, Thhalv10009331m.g, Thhalv10009337m.g, Thhalv10009379m.g, Thhalv10009402m.g, Thhalv10009408m.g, Thhalv10009411m.g, Thhalv10009421m.g, Thhalv10009436m.g, Thhalv10009477m.g, Thhalv10009486m.g, Thhalv10009524m.g, Thhalv10009525m.g, Thhalv10009553m.g,
Thhalv10009567m.g, Thhalv10009585m.g, Thhalv10009621m.g, Thhalv10009626m.g, Thhalv10009631m.g, Thhalv10009671m.g, Thhalv10009681m.g, Thhalv10009682m.g, Thhalv10009686m.g, Thhalv10009696m.g, Thhalv10009707m.g, Thhalv10009713m.g, Thhalv10009723m.g, Thhalv10009773m.g, Thhalv10009781m.g, Thhalv10009812m.g, Thhalv10009824m.g, Thhalv10009825m.g, Thhalv10009826m.g, Thhalv10009828m.g, Thhalv10009847m.g, Thhalv10009861m.g, Thhalv10009863m.g, Thhalv10009868m.g, Thhalv10009934m.g,
Thhalv10009966m.g, Thhalv10009985m.g, Thhalv10010010m.g, Thhalv10010025m.g, Thhalv10010031m.g, Thhalv10010064m.g, Thhalv10010103m.g, Thhalv10010108m.g, Thhalv10010115m.g, Thhalv10010119m.g, Thhalv10010148m.g, Thhalv10010154m.g, Thhalv10010160m.g, Thhalv10010184m.g, Thhalv10010190m.g, Thhalv10010194m.g, Thhalv10010201m.g, Thhalv10010203m.g, Thhalv10010212m.g, Thhalv10010235m.g, Thhalv10010256m.g, Thhalv10010295m.g, Thhalv10010298m.g, Thhalv10010337m.g, Thhalv10010341m.g,
Thhalv10010357m.g, Thhalv10010362m.g, Thhalv10010375m.g, Thhalv10010381m.g, Thhalv10010389m.g, Thhalv10010411m.g, Thhalv10010423m.g, Thhalv10010433m.g, Thhalv10010448m.g, Thhalv10010460m.g, Thhalv10010498m.g, Thhalv10010514m.g, Thhalv10010582m.g, Thhalv10010613m.g, Thhalv10010727m.g, Thhalv10010747m.g, Thhalv10010760m.g, Thhalv10010777m.g, Thhalv10010779m.g, Thhalv10010782m.g, Thhalv10010849m.g, Thhalv10010893m.g, Thhalv10010909m.g, Thhalv10010934m.g, Thhalv10010982m.g,
Thhalv10011000m.g, Thhalv10011051m.g, Thhalv10011054m.g, Thhalv10011065m.g, Thhalv10011152m.g, Thhalv10011161m.g, Thhalv10011162m.g, Thhalv10011170m.g, Thhalv10011171m.g, Thhalv10011188m.g, Thhalv10011191m.g, Thhalv10011211m.g, Thhalv10011214m.g, Thhalv10011215m.g, Thhalv10011229m.g, Thhalv10011281m.g, Thhalv10011291m.g, Thhalv10011292m.g, Thhalv10011303m.g, Thhalv10011316m.g, Thhalv10011318m.g, Thhalv10011337m.g, Thhalv10011372m.g, Thhalv10011377m.g, Thhalv10011415m.g,
Thhalv10011454m.g, Thhalv10011468m.g, Thhalv10011469m.g, Thhalv10011480m.g, Thhalv10011502m.g, Thhalv10011525m.g, Thhalv10011537m.g, Thhalv10011547m.g, Thhalv10011571m.g, Thhalv10011650m.g, Thhalv10011655m.g, Thhalv10011676m.g, Thhalv10011737m.g, Thhalv10011815m.g, Thhalv10011837m.g, Thhalv10011859m.g, Thhalv10011891m.g, Thhalv10011901m.g, Thhalv10011997m.g, Thhalv10012035m.g, Thhalv10012087m.g, Thhalv10012153m.g, Thhalv10012308m.g, Thhalv10012325m.g, Thhalv10012329m.g,
Thhalv10012368m.g, Thhalv10012374m.g, Thhalv10012403m.g, Thhalv10012449m.g, Thhalv10012463m.g, Thhalv10012474m.g, Thhalv10012480m.g, Thhalv10012484m.g, Thhalv10012492m.g, Thhalv10012499m.g, Thhalv10012503m.g, Thhalv10012508m.g, Thhalv10012516m.g, Thhalv10012517m.g, Thhalv10012522m.g, Thhalv10012528m.g, Thhalv10012538m.g, Thhalv10012592m.g, Thhalv10012615m.g, Thhalv10012636m.g, Thhalv10012644m.g, Thhalv10012649m.g, Thhalv10012661m.g, Thhalv10012677m.g, Thhalv10012678m.g,
Thhalv10012720m.g, Thhalv10012734m.g, Thhalv10012753m.g, Thhalv10012756m.g, Thhalv10012777m.g, Thhalv10012781m.g, Thhalv10012783m.g, Thhalv10012806m.g, Thhalv10012819m.g, Thhalv10012831m.g, Thhalv10012834m.g, Thhalv10012865m.g, Thhalv10012891m.g, Thhalv10012894m.g, Thhalv10012905m.g, Thhalv10012923m.g, Thhalv10012953m.g, Thhalv10012984m.g, Thhalv10013008m.g, Thhalv10013011m.g, Thhalv10013015m.g, Thhalv10013017m.g, Thhalv10013039m.g, Thhalv10013043m.g, Thhalv10013049m.g,
Thhalv10013050m.g, Thhalv10013088m.g, Thhalv10013098m.g, Thhalv10013102m.g, Thhalv10013117m.g, Thhalv10013133m.g, Thhalv10013195m.g, Thhalv10013198m.g, Thhalv10013206m.g, Thhalv10013250m.g, Thhalv10013295m.g, Thhalv10013319m.g, Thhalv10013321m.g, Thhalv10013373m.g, Thhalv10013397m.g, Thhalv10013424m.g, Thhalv10013445m.g, Thhalv10013457m.g, Thhalv10013460m.g, Thhalv10013477m.g, Thhalv10013478m.g, Thhalv10013493m.g, Thhalv10013543m.g, Thhalv10013545m.g, Thhalv10013571m.g,
Thhalv10013588m.g, Thhalv10013612m.g, Thhalv10013615m.g, Thhalv10013622m.g, Thhalv10013635m.g, Thhalv10013638m.g, Thhalv10013671m.g, Thhalv10013700m.g, Thhalv10013708m.g, Thhalv10013710m.g, Thhalv10013728m.g, Thhalv10013731m.g, Thhalv10013735m.g, Thhalv10013754m.g, Thhalv10013799m.g, Thhalv10013850m.g, Thhalv10013866m.g, Thhalv10013872m.g, Thhalv10013887m.g, Thhalv10013906m.g, Thhalv10013921m.g, Thhalv10013953m.g, Thhalv10013959m.g, Thhalv10013965m.g, Thhalv10013967m.g,
Thhalv10013981m.g, Thhalv10013989m.g, Thhalv10013990m.g, Thhalv10014005m.g, Thhalv10014049m.g, Thhalv10014088m.g, Thhalv10014094m.g, Thhalv10014107m.g, Thhalv10014122m.g, Thhalv10014124m.g, Thhalv10014137m.g, Thhalv10014142m.g, Thhalv10014193m.g, Thhalv10014195m.g, Thhalv10014198m.g, Thhalv10014221m.g, Thhalv10014227m.g, Thhalv10014228m.g, Thhalv10014256m.g, Thhalv10014353m.g, Thhalv10014355m.g, Thhalv10014398m.g, Thhalv10014401m.g, Thhalv10014414m.g, Thhalv10014435m.g,
Thhalv10014438m.g, Thhalv10014494m.g, Thhalv10014504m.g, Thhalv10014512m.g, Thhalv10014525m.g, Thhalv10014528m.g, Thhalv10014547m.g, Thhalv10014592m.g, Thhalv10014612m.g, Thhalv10014620m.g, Thhalv10014626m.g, Thhalv10014677m.g, Thhalv10014686m.g, Thhalv10014752m.g, Thhalv10014755m.g, Thhalv10014763m.g, Thhalv10014797m.g, Thhalv10014808m.g, Thhalv10014812m.g, Thhalv10014813m.g, Thhalv10014828m.g, Thhalv10014833m.g, Thhalv10014835m.g, Thhalv10014837m.g, Thhalv10014875m.g,
Thhalv10014948m.g, Thhalv10014979m.g, Thhalv10014980m.g, Thhalv10014987m.g, Thhalv10014988m.g, Thhalv10014998m.g, Thhalv10014999m.g, Thhalv10015010m.g, Thhalv10015055m.g, Thhalv10015067m.g, Thhalv10015071m.g, Thhalv10015076m.g, Thhalv10015097m.g, Thhalv10015122m.g, Thhalv10015184m.g, Thhalv10015189m.g, Thhalv10015229m.g, Thhalv10015313m.g, Thhalv10015335m.g, Thhalv10015338m.g, Thhalv10015380m.g, Thhalv10015395m.g, Thhalv10015396m.g, Thhalv10015413m.g, Thhalv10015417m.g,
Thhalv10015488m.g, Thhalv10015550m.g, Thhalv10015601m.g, Thhalv10015611m.g, Thhalv10015674m.g, Thhalv10015692m.g, Thhalv10015707m.g, Thhalv10015711m.g, Thhalv10015733m.g, Thhalv10015774m.g, Thhalv10015784m.g, Thhalv10015815m.g, Thhalv10015861m.g, Thhalv10015871m.g, Thhalv10015967m.g, Thhalv10015969m.g, Thhalv10016015m.g, Thhalv10016043m.g, Thhalv10016049m.g, Thhalv10016057m.g, Thhalv10016066m.g, Thhalv10016081m.g, Thhalv10016089m.g, Thhalv10016090m.g, Thhalv10016091m.g,
Thhalv10016099m.g, Thhalv10016101m.g, Thhalv10016125m.g, Thhalv10016134m.g, Thhalv10016146m.g, Thhalv10016172m.g, Thhalv10016179m.g, Thhalv10016197m.g, Thhalv10016228m.g, Thhalv10016252m.g, Thhalv10016262m.g, Thhalv10016271m.g, Thhalv10016293m.g, Thhalv10016337m.g, Thhalv10016346m.g, Thhalv10016347m.g, Thhalv10016362m.g, Thhalv10016366m.g, Thhalv10016386m.g, Thhalv10016393m.g, Thhalv10016398m.g, Thhalv10016407m.g, Thhalv10016421m.g, Thhalv10016427m.g, Thhalv10016442m.g,
Thhalv10016480m.g, Thhalv10016484m.g, Thhalv10016489m.g, Thhalv10016533m.g, Thhalv10016538m.g, Thhalv10016555m.g, Thhalv10016594m.g, Thhalv10016596m.g, Thhalv10016606m.g, Thhalv10016626m.g, Thhalv10016651m.g, Thhalv10016654m.g, Thhalv10016668m.g, Thhalv10016684m.g, Thhalv10016711m.g, Thhalv10016747m.g, Thhalv10016764m.g, Thhalv10016776m.g, Thhalv10016847m.g, Thhalv10016863m.g, Thhalv10016896m.g, Thhalv10016952m.g, Thhalv10016994m.g, Thhalv10017002m.g, Thhalv10017006m.g,
Thhalv10017030m.g, Thhalv10017031m.g, Thhalv10017033m.g, Thhalv10017061m.g, Thhalv10017068m.g, Thhalv10017095m.g, Thhalv10017135m.g, Thhalv10017137m.g, Thhalv10017210m.g, Thhalv10017217m.g, Thhalv10017245m.g, Thhalv10017262m.g, Thhalv10017290m.g, Thhalv10017472m.g, Thhalv10017477m.g, Thhalv10017503m.g, Thhalv10017508m.g, Thhalv10017562m.g, Thhalv10017691m.g, Thhalv10017703m.g, Thhalv10017727m.g, Thhalv10017746m.g, Thhalv10017783m.g, Thhalv10017865m.g, Thhalv10017869m.g,
Thhalv10017872m.g, Thhalv10017874m.g, Thhalv10017881m.g, Thhalv10017892m.g, Thhalv10017897m.g, Thhalv10017924m.g, Thhalv10017983m.g, Thhalv10017985m.g, Thhalv10017993m.g, Thhalv10018004m.g, Thhalv10018013m.g, Thhalv10018022m.g, Thhalv10018029m.g, Thhalv10018039m.g, Thhalv10018051m.g, Thhalv10018096m.g, Thhalv10018098m.g, Thhalv10018104m.g, Thhalv10018124m.g, Thhalv10018125m.g, Thhalv10018132m.g, Thhalv10018143m.g, Thhalv10018163m.g, Thhalv10018180m.g, Thhalv10018189m.g,
Thhalv10018193m.g, Thhalv10018206m.g, Thhalv10018219m.g, Thhalv10018229m.g, Thhalv10018241m.g, Thhalv10018253m.g, Thhalv10018267m.g, Thhalv10018269m.g, Thhalv10018270m.g, Thhalv10018278m.g, Thhalv10018303m.g, Thhalv10018309m.g, Thhalv10018312m.g, Thhalv10018319m.g, Thhalv10018334m.g, Thhalv10018336m.g, Thhalv10018358m.g, Thhalv10018360m.g, Thhalv10018371m.g, Thhalv10018375m.g, Thhalv10018377m.g, Thhalv10018379m.g, Thhalv10018393m.g, Thhalv10018400m.g, Thhalv10018411m.g,
Thhalv10018455m.g, Thhalv10018522m.g, Thhalv10018569m.g, Thhalv10018581m.g, Thhalv10018658m.g, Thhalv10018680m.g, Thhalv10018683m.g, Thhalv10018742m.g, Thhalv10018757m.g, Thhalv10018762m.g, Thhalv10018802m.g, Thhalv10018808m.g, Thhalv10018838m.g, Thhalv10018913m.g, Thhalv10018937m.g, Thhalv10018942m.g, Thhalv10018950m.g, Thhalv10018969m.g, Thhalv10018989m.g, Thhalv10018994m.g, Thhalv10019025m.g, Thhalv10019026m.g, Thhalv10019028m.g, Thhalv10019050m.g, Thhalv10019051m.g,
Thhalv10019066m.g, Thhalv10019068m.g, Thhalv10019085m.g, Thhalv10019092m.g, Thhalv10019106m.g, Thhalv10019127m.g, Thhalv10019131m.g, Thhalv10019155m.g, Thhalv10019166m.g, Thhalv10019201m.g, Thhalv10019274m.g, Thhalv10019277m.g, Thhalv10019297m.g, Thhalv10019314m.g, Thhalv10019341m.g, Thhalv10019410m.g, Thhalv10019434m.g, Thhalv10019447m.g, Thhalv10019455m.g, Thhalv10019519m.g, Thhalv10019534m.g, Thhalv10019581m.g, Thhalv10019587m.g, Thhalv10019600m.g, Thhalv10019612m.g,
Thhalv10019625m.g, Thhalv10019658m.g, Thhalv10019748m.g, Thhalv10019788m.g, Thhalv10019829m.g, Thhalv10019866m.g, Thhalv10019881m.g, Thhalv10019950m.g, Thhalv10019957m.g, Thhalv10019963m.g, Thhalv10019965m.g, Thhalv10019977m.g, Thhalv10019986m.g, Thhalv10020009m.g, Thhalv10020013m.g, Thhalv10020015m.g, Thhalv10020028m.g, Thhalv10020062m.g, Thhalv10020072m.g, Thhalv10020101m.g, Thhalv10020116m.g, Thhalv10020148m.g, Thhalv10020161m.g, Thhalv10020220m.g, Thhalv10020222m.g,
Thhalv10020243m.g, Thhalv10020293m.g, Thhalv10020333m.g, Thhalv10020337m.g, Thhalv10020356m.g, Thhalv10020371m.g, Thhalv10020385m.g, Thhalv10020390m.g, Thhalv10020397m.g, Thhalv10020408m.g, Thhalv10020471m.g, Thhalv10020482m.g, Thhalv10020535m.g, Thhalv10020556m.g, Thhalv10020559m.g, Thhalv10020569m.g, Thhalv10020602m.g, Thhalv10020620m.g, Thhalv10020633m.g, Thhalv10020636m.g, Thhalv10020668m.g, Thhalv10020683m.g, Thhalv10020685m.g, Thhalv10020686m.g, Thhalv10020689m.g,
Thhalv10020690m.g, Thhalv10020720m.g, Thhalv10020730m.g, Thhalv10020764m.g, Thhalv10020821m.g, Thhalv10020823m.g, Thhalv10020825m.g, Thhalv10020828m.g, Thhalv10020851m.g, Thhalv10020874m.g, Thhalv10020901m.g, Thhalv10020955m.g, Thhalv10020969m.g, Thhalv10021010m.g, Thhalv10021018m.g, Thhalv10021023m.g, Thhalv10021026m.g, Thhalv10021040m.g, Thhalv10021053m.g, Thhalv10021072m.g, Thhalv10021097m.g, Thhalv10021117m.g, Thhalv10021124m.g, Thhalv10021131m.g, Thhalv10021141m.g,
Thhalv10021156m.g, Thhalv10021157m.g, Thhalv10021159m.g, Thhalv10021174m.g, Thhalv10021179m.g, Thhalv10021197m.g, Thhalv10021213m.g, Thhalv10021217m.g, Thhalv10021218m.g, Thhalv10021228m.g, Thhalv10021240m.g, Thhalv10021246m.g, Thhalv10021263m.g, Thhalv10021264m.g, Thhalv10021284m.g, Thhalv10021296m.g, Thhalv10021298m.g, Thhalv10021327m.g, Thhalv10021359m.g, Thhalv10021361m.g, Thhalv10021377m.g, Thhalv10021380m.g, Thhalv10021391m.g, Thhalv10021446m.g, Thhalv10021482m.g,
Thhalv10021487m.g, Thhalv10021503m.g, Thhalv10021506m.g, Thhalv10021515m.g, Thhalv10021543m.g, Thhalv10021604m.g, Thhalv10021612m.g, Thhalv10021632m.g, Thhalv10021641m.g, Thhalv10021648m.g, Thhalv10021676m.g, Thhalv10021679m.g, Thhalv10021697m.g, Thhalv10021715m.g, Thhalv10021734m.g, Thhalv10021740m.g, Thhalv10021767m.g, Thhalv10021768m.g, Thhalv10021777m.g, Thhalv10021799m.g, Thhalv10021810m.g, Thhalv10021877m.g, Thhalv10021941m.g, Thhalv10021942m.g, Thhalv10021966m.g,
Thhalv10022004m.g, Thhalv10022032m.g, Thhalv10022038m.g, Thhalv10022040m.g, Thhalv10022057m.g, Thhalv10022109m.g, Thhalv10022134m.g, Thhalv10022161m.g, Thhalv10022167m.g, Thhalv10022191m.g, Thhalv10022200m.g, Thhalv10022204m.g, Thhalv10022246m.g, Thhalv10022286m.g, Thhalv10022333m.g, Thhalv10022353m.g, Thhalv10022362m.g, Thhalv10022379m.g, Thhalv10022432m.g, Thhalv10022443m.g, Thhalv10022461m.g, Thhalv10022525m.g, Thhalv10022527m.g, Thhalv10022547m.g, Thhalv10022565m.g,
Thhalv10022575m.g, Thhalv10022581m.g, Thhalv10022585m.g, Thhalv10022626m.g, Thhalv10022645m.g, Thhalv10022647m.g, Thhalv10022661m.g, Thhalv10022704m.g, Thhalv10022742m.g, Thhalv10022749m.g, Thhalv10022762m.g, Thhalv10022792m.g, Thhalv10022866m.g, Thhalv10022940m.g, Thhalv10022941m.g, Thhalv10023031m.g, Thhalv10023043m.g, Thhalv10023098m.g, Thhalv10023122m.g, Thhalv10023125m.g, Thhalv10023220m.g, Thhalv10023225m.g, Thhalv10023240m.g, Thhalv10023272m.g, Thhalv10023277m.g,
Thhalv10023291m.g, Thhalv10023302m.g, Thhalv10023327m.g, Thhalv10023389m.g, Thhalv10023397m.g, Thhalv10023448m.g, Thhalv10023455m.g, Thhalv10023456m.g, Thhalv10023504m.g, Thhalv10023507m.g, Thhalv10023525m.g, Thhalv10023539m.g, Thhalv10023589m.g, Thhalv10023594m.g, Thhalv10023605m.g, Thhalv10023612m.g, Thhalv10023629m.g, Thhalv10023646m.g, Thhalv10023718m.g, Thhalv10023739m.g, Thhalv10023764m.g, Thhalv10023768m.g, Thhalv10023777m.g, Thhalv10023830m.g, Thhalv10023843m.g,
Thhalv10023869m.g, Thhalv10023872m.g, Thhalv10023899m.g, Thhalv10023929m.g, Thhalv10023967m.g, Thhalv10023975m.g, Thhalv10023990m.g, Thhalv10023991m.g, Thhalv10024004m.g, Thhalv10024115m.g, Thhalv10024122m.g, Thhalv10024139m.g, Thhalv10024148m.g, Thhalv10024154m.g, Thhalv10024175m.g, Thhalv10024179m.g, Thhalv10024197m.g, Thhalv10024200m.g, Thhalv10024215m.g, Thhalv10024227m.g, Thhalv10024228m.g, Thhalv10024251m.g, Thhalv10024256m.g, Thhalv10024261m.g, Thhalv10024269m.g,
Thhalv10024270m.g, Thhalv10024312m.g, Thhalv10024335m.g, Thhalv10024337m.g, Thhalv10024340m.g, Thhalv10024425m.g, Thhalv10024426m.g, Thhalv10024436m.g, Thhalv10024455m.g, Thhalv10024457m.g, Thhalv10024471m.g, Thhalv10024475m.g, Thhalv10024494m.g, Thhalv10024497m.g, Thhalv10024542m.g, Thhalv10024552m.g, Thhalv10024554m.g, Thhalv10024555m.g, Thhalv10024556m.g, Thhalv10024574m.g, Thhalv10024591m.g, Thhalv10024609m.g, Thhalv10024627m.g, Thhalv10024628m.g, Thhalv10024633m.g,
Thhalv10024634m.g, Thhalv10024637m.g, Thhalv10024642m.g, Thhalv10024714m.g, Thhalv10024723m.g, Thhalv10024744m.g, Thhalv10024746m.g, Thhalv10024805m.g, Thhalv10024808m.g, Thhalv10024831m.g, Thhalv10024841m.g, Thhalv10024874m.g, Thhalv10024900m.g, Thhalv10024925m.g, Thhalv10024937m.g, Thhalv10024961m.g, Thhalv10024983m.g, Thhalv10025017m.g, Thhalv10025026m.g, Thhalv10025027m.g, Thhalv10025032m.g, Thhalv10025054m.g, Thhalv10025092m.g, Thhalv10025101m.g, Thhalv10025112m.g,
Thhalv10025120m.g, Thhalv10025186m.g, Thhalv10025196m.g, Thhalv10025258m.g, Thhalv10025266m.g, Thhalv10025271m.g, Thhalv10025272m.g, Thhalv10025286m.g, Thhalv10025330m.g, Thhalv10025344m.g, Thhalv10025350m.g, Thhalv10025364m.g, Thhalv10025374m.g, Thhalv10025426m.g, Thhalv10025433m.g, Thhalv10025456m.g, Thhalv10025472m.g, Thhalv10025477m.g, Thhalv10025500m.g, Thhalv10025521m.g, Thhalv10025541m.g, Thhalv10025549m.g, Thhalv10025560m.g, Thhalv10025570m.g, Thhalv10025592m.g,
Thhalv10025603m.g, Thhalv10025610m.g, Thhalv10025612m.g, Thhalv10025657m.g, Thhalv10025686m.g, Thhalv10025694m.g, Thhalv10025747m.g, Thhalv10025757m.g, Thhalv10025764m.g, Thhalv10025800m.g, Thhalv10025802m.g, Thhalv10025816m.g, Thhalv10025875m.g, Thhalv10025887m.g, Thhalv10025908m.g, Thhalv10025910m.g, Thhalv10025946m.g, Thhalv10025961m.g, Thhalv10025964m.g, Thhalv10025993m.g, Thhalv10026004m.g, Thhalv10026008m.g, Thhalv10026011m.g, Thhalv10026070m.g, Thhalv10026090m.g,
Thhalv10026093m.g, Thhalv10026108m.g, Thhalv10026144m.g, Thhalv10026152m.g, Thhalv10026162m.g, Thhalv10026170m.g, Thhalv10026187m.g, Thhalv10026193m.g, Thhalv10026206m.g, Thhalv10026250m.g, Thhalv10026280m.g, Thhalv10026289m.g, Thhalv10026291m.g, Thhalv10026317m.g, Thhalv10026337m.g, Thhalv10026362m.g, Thhalv10026375m.g, Thhalv10026380m.g, Thhalv10026397m.g, Thhalv10026434m.g, Thhalv10026440m.g, Thhalv10026445m.g, Thhalv10026461m.g, Thhalv10026462m.g, Thhalv10026472m.g,
Thhalv10026527m.g, Thhalv10026538m.g, Thhalv10026549m.g, Thhalv10026563m.g, Thhalv10026587m.g, Thhalv10026610m.g, Thhalv10026646m.g, Thhalv10026727m.g, Thhalv10026747m.g, Thhalv10026760m.g, Thhalv10026791m.g, Thhalv10026889m.g, Thhalv10026891m.g, Thhalv10026911m.g, Thhalv10026939m.g, Thhalv10026942m.g, Thhalv10026968m.g, Thhalv10026969m.g, Thhalv10027020m.g, Thhalv10027047m.g, Thhalv10027059m.g, Thhalv10027072m.g, Thhalv10027131m.g, Thhalv10027189m.g, Thhalv10027199m.g,
Thhalv10027216m.g, Thhalv10027219m.g, Thhalv10027234m.g, Thhalv10027236m.g, Thhalv10027252m.g, Thhalv10027262m.g, Thhalv10027281m.g, Thhalv10027320m.g, Thhalv10027356m.g, Thhalv10027389m.g, Thhalv10027396m.g, Thhalv10027454m.g, Thhalv10027491m.g, Thhalv10027521m.g, Thhalv10027542m.g, Thhalv10027549m.g, Thhalv10027588m.g, Thhalv10027596m.g, Thhalv10027621m.g, Thhalv10027659m.g, Thhalv10027697m.g, Thhalv10027729m.g, Thhalv10027738m.g, Thhalv10027845m.g, Thhalv10027858m.g,
Thhalv10027879m.g, Thhalv10027899m.g, Thhalv10028025m.g, Thhalv10028044m.g, Thhalv10028051m.g, Thhalv10028095m.g, Thhalv10028108m.g, Thhalv10028113m.g, Thhalv10028116m.g, Thhalv10028118m.g, Thhalv10028131m.g, Thhalv10028262m.g, Thhalv10028274m.g, Thhalv10028294m.g, Thhalv10028342m.g, Thhalv10028349m.g, Thhalv10028358m.g, Thhalv10028368m.g, Thhalv10028392m.g, Thhalv10028412m.g, Thhalv10028417m.g, Thhalv10028437m.g, Thhalv10028465m.g, Thhalv10028524m.g, Thhalv10028537m.g,
Thhalv10028542m.g, Thhalv10028557m.g, Thhalv10028574m.g, Thhalv10028584m.g, Thhalv10028589m.g, Thhalv10028638m.g, Thhalv10028639m.g, Thhalv10028641m.g, Thhalv10028644m.g, Thhalv10028645m.g, Thhalv10028671m.g, Thhalv10028704m.g, Thhalv10028740m.g, Thhalv10028744m.g, Thhalv10028762m.g, Thhalv10028766m.g, Thhalv10028768m.g, Thhalv10028775m.g, Thhalv10028781m.g, Thhalv10028782m.g, Thhalv10028809m.g, Thhalv10028840m.g, Thhalv10028842m.g, Thhalv10028843m.g, Thhalv10028857m.g,
Thhalv10028864m.g, Thhalv10028869m.g, Thhalv10028879m.g, Thhalv10028905m.g, Thhalv10028911m.g, Thhalv10028922m.g, Thhalv10028926m.g, Thhalv10028927m.g, Thhalv10028986m.g, Thhalv10029000m.g, Thhalv10029022m.g, Thhalv10029030m.g, Thhalv10029063m.g, Thhalv10029081m.g, Thhalv10029163m.g, Thhalv10029166m.g, Thhalv10029315m.g, Thhalv10029345m.g, Thhalv10029349m.g, Thhalv10029403m.g, Thhalv10029407m.g, Thhalv10029450m.g, Thhalv10029452m.g, Thhalv10029481m.g, Thhalv10029490m.g,
Thhalv10029529m.g

Regulon: Thhalv10015796m.g targets
